Type III secretion system in Streptococcus pyogenes M1 GAS SF370

Genome GCF_000006785.2 (Bacilli); 2 of 37 orthologous groups present.

- MltE, Lytic murein transglycosylase or regulatory protein (may contain LysM/invasin domain), includes type III secretion system proteins IagB/IpgF/YsaH (COG0741): SPY_RS04810 (WP_002994981.1, 199 aa)
- YopM, Type III secretion system effector YopM, contains leucine-rich repeats (COG4886): SPY_RS05660 (WP_010922411.1, 792 aa), SPY_RS07485 (WP_010922617.1, 1275 aa)
Not found in this genome: FlgN (COG3418), LcrH (COG6021), LcrQ (COG6030), SctA (COG6009), SctB (COG6010), SctD (COG6011), SctE (COG5613), SctF (COG6012), SctG (COG3126), SctI (COG6013), SctJ (COG4669), SctK (COG6014), SctL (COG1317), SctN (COG1157), SctO (COG6015), SctP (COG6016), SctQ (COG1886), SctR (COG4790), SctS (COG4794), SctT (COG4791), SctU (COG4792), SctV (COG4789), SctW (COG6017), SycN (COG6023), TyeA (COG6024), YlqH (COG2257), YopE (COG6025), YopH (COG5599), YopP (COG6026), YopR (COG6028), YopT (COG6029), YscB (COG6020), YscE (COG6019), YscG (COG6018), YscX (COG6022)
